Organism: Mus musculus (translated from human by orthology)
Evidence: text mining, prediction, high-throughput screens or automatic expansion of pathway diagrams; not curated as such by hand

Text-mined or predicted regulation:
1. Transcription factors without a cited paper, each regulates transcription of [this gene product]: Ctcf, Esr1, Foxa1, Gata3, Hnf4a, Stat1, Tfap2c [PAZAR, DoRothEA confidence D]; Gata2 [ARACNe-GTEx, PAZAR, DoRothEA confidence D]; Nr3c1 [ENCODE-proximal]

Target: Hapln2
Identifier: Q9ESM3
Protein name: Hyaluronan and proteoglycan link protein 2